Pathway: Protein export - Basilea psittacipulmonis
KEGG pathway bpsi03060
Organism: Basilea psittacipulmonis (Prokaryotes > Bacteria > Betaproteobacteria > Basilea)
Projected from a reference pathway through KEGG orthologs, so not all of it need apply to this organism.
Class: Genetic Information Processing > Folding, sorting and degradation

[Genes]
secY (IX83_08285): preprotein translocase subunit SecY [K03076]
IX83_08695: preprotein translocase subunit SecE [K03073]
IX83_02560: hypothetical protein [K03075]
IX83_06690: preprotein translocase subunit SecD [K03072]
IX83_06685: preprotein translocase subunit SecF [K03074]
IX83_06695: preprotein translocase subunit YajC [K03210]
IX83_00115: insertase [K03217]
secA (IX83_06120): preprotein translocase subunit SecA [K03070; EC 7.4.2.8]
IX83_01040: preprotein translocase subunit SecB [K03071]
IX83_07490: signal recognition particle [K03106; EC 3.6.5.4]
IX83_03445: cell division protein FtsY [K03110]
IX83_05120: arsenic ABC transporter ATPase [K01551; EC 7.3.2.7, 7.3.-.-]
IX83_08385: preprotein translocase subunit TatA [K03116]
IX83_08375: twin-arginine protein translocation system subunit TatC [K03118]
IX83_07980: hypothetical protein [K03100; EC 3.4.21.89]
